# paracetamol drug pathway

Organism: Sus scrofa
Source: Rat Genome Database Pathway Ontology annotations
Evidence codes: ISO sequence orthology

The pharmacokinetics/pharmacodynamics of paracetamol, a widely used analgesic, known as acetaminophen (APAP). The analgesic effect is believed to be due to the inhibition of prostaglandins biosynthesis. Paracetamol overdose is associated with hepatic toxicity and a leading cause of liver failure. Genetic variations can result in changes in drug availability and can cause differences in the response of the organism to the drug.

Genes annotated directly (2):
- PTGS1 (prostaglandin-endoperoxide synthase 1): ISO from SMPDB; ISO PMID:23719833
- PTGS2 (prostaglandin-endoperoxide synthase 2): ISO from SMPDB; ISO PMID:23719833

Genes annotated directly: ISO from SMPDB (23):
AKR1C1, ALOX12, ALOX12B, ALOX15, ALOX15B, ALOX5, CYP2B6B, CYP2E1, CYP2U1, EPHX2, GPX1, LOC110255237, LOC110256483, LOC110259329, LOC110261221, LTA4H, LTC4S, PLA2G4B, PRXL2B, PTGDS, PTGES, PTGIS, TBXAS1

Further genes annotated to more specific terms (24):
ABCB1 ABCC1 ABCC2 ABCC3 ABCC5 ABCG2A CYP1A2 CYP2D6 DNAJB11 ERP29 HSP90B1 HSPA5 HYOU1 LOC100152536 LOC100515741 LOC100738425 LOC100739508 PDIA2 PDIA4 PDIA6 PPIB SDF2L1 SULT1E1 SULT2A1

Identifier: PW:0001524
Synonyms: acetaminophen drug pathway
Parent terms: is a analgesic and/or antipyretic drug pathway
Child terms with annotated genes: paracetamol pharmacokinetics pathway (25)
